7,8-dihydroneopterin triphosphate biosynthesis in Proteus mirabilis HI4320

Class: Cofactor biosynthesis. Proteins placed by automatic annotation (unreviewed entries).

Sub-pathway: 7,8-dihydroneopterin triphosphate from GTP
Step 1 of 1: GTP cyclohydrolase I (EC 3.5.4.16). Genes: folE (PMI0639, B4ESX9)
  GTP + H2O = 7,8-dihydroneopterin 3'-triphosphate + formate + H(+) [RHEA:17473]
